A KEGG organism pathway
Organism: Enhydra lutris kenyoni (northern sea otter) (Eukaryotes > Animals > Mammals > Carnivora)
Projected from a reference pathway through KEGG orthologs, so not all of it need apply to this organism.

Interactions and regulation (reference wiring, genes placed by orthology)
  PTPN1 group (PTPN1, PTPN11, PTPRF, 111154862 [PTPN11]) inhibits 111161798 [INSR].
  PTPN1 group inhibits 111143995 [IRS1] by dephosphorylation.
  111161798 [INSR] activates 111143995 [IRS1] by phosphorylation.
  111143995 [IRS1] activates 111147545 [PIK3CA_B_D] group (111147545 [PIK3CA_B_D], 111154641 [PIK3CA_B_D], 111155003 [PIK3CA_B_D], 111143470 [PIK3R1_2_3], 111143790 [PIK3R1_2_3], 111155224 [PIK3R1_2_3]).
  111147545 [PIK3CA_B_D] group activates 111154565 [PRKCZ].
  111150279 [INS] indirectly activates 111139440 [RPS6KA] group (111139440 [RPS6KA], 111150451 [RPS6KA], 111154593 [RPS6KA], 111158720 [RPS6KA]).
  111150279 [INS] activates 111161798 [INSR].
  111139440 [RPS6KA] group activates 111139288 [PPP1C] group (111139288 [PPP1C], 111144767 [PPP1C], 111149674 [PPP1C], 111156372 [PPP1C], 111140623 [PPP1R3], 111141737 [PPP1R3], 111144602 [PPP1R3], 111145290 [PPP1R3], 111152119 [PPP1R3]) by phosphorylation.
  111139288 [PPP1C] group activates 111160708 [GYS]/111161347 [GYS] by dephosphorylation.
  111160708 [GYS]/111161347 [GYS] activates Starch.
  111162208 [PRKCB] inhibits 111161798 [INSR] by phosphorylation.
  111154883 [MTOR] activates 111149588 [RPS6KB]/111151757 [RPS6KB] by phosphorylation.
  111149588 [RPS6KB]/111151757 [RPS6KB] inhibits 111143995 [IRS1] by phosphorylation.
  111149921 [GSK3B] inhibits 111160708 [GYS]/111161347 [GYS] by phosphorylation.
  111141853 [TRIB3] inhibits 111148765 [AKT]/111150885 [AKT]/111161374 [AKT].
  111141175 [PRKAA] group (111141175 [PRKAA], 111143318 [PRKAA], 111140283 [PRKAB], 111156531 [PRKAB], 111162051 [PRKAB], 111142413 [PRKAG], 111154394 [PRKAG], 111157789 [PRKAG]) inhibits 111156399 [ACACB] by phosphorylation.
  Malonyl-CoA inhibits 111157490 [CPT1B].
  N-Acylsphingosine activates 111158618 [PRKCQ]/111162208 [PRKCB]/111144045 [PRKCD] and 111145946 [PPP2R4].
  111158618 [PRKCQ]/111162208 [PRKCB]/111144045 [PRKCD] inhibits 111143995 [IRS1] by phosphorylation.
  111145946 [PPP2R4] inhibits 111148765 [AKT]/111150885 [AKT]/111161374 [AKT] by dephosphorylation.
  111150279 [INS] indirectly activates 111150112 [NR1H3]/111160765 [NR1H2] and 111139267 [SREBP1].
  111161798 [INSR] activates 111147115 [IRS2] by phosphorylation.
  111143995 [IRS1] activates 111147545 [PIK3CA_B_D] group.
  111147115 [IRS2] activates 111147545 [PIK3CA_B_D] group.
  111150112 [NR1H3]/111160765 [NR1H2] indirectly activates 111139267 [SREBP1].
  111139267 [SREBP1] induces expression of 111156399 [ACACB].
  111139288 [PPP1C] group indirectly inhibits 111149441 [PYG]/111156568 [PYG]/111159401 [PYG] by dephosphorylation.
  111149441 [PYG]/111156568 [PYG]/111159401 [PYG] indirectly activates D-Glucose.
  D-Fructose acts indirectly on 111140980 [PPARGC1B].
  D-Fructose indirectly activates MLX/MLXIP/111146312 [MLX].
  111140980 [PPARGC1B] activates 111139267 [SREBP1] and MLX/MLXIP/111146312 [MLX].
  MLX/MLXIP/111146312 [MLX] induces expression of 111156399 [ACACB].
  D-Glucose acts indirectly on 111145946 [PPP2R4].
  111145946 [PPP2R4] activates MLX/MLXIP/111146312 [MLX] by dephosphorylation.
  111149050 [PPARGC1A] activates 111157485 [NR1C1].
  111157485 [NR1C1] activates 111141853 [TRIB3].
  111158571 [FOXO1] induces expression of 111141629 [pckA]/111160112 [pckA] and G6PC1/111145783 [G6PC]/111158028 [G6PC].
  G6PC1/111145783 [G6PC]/111158028 [G6PC] indirectly activates D-Glucose.
  111141629 [pckA]/111160112 [pckA] indirectly activates D-Glucose.
  Malonyl-CoA inhibits 111149387 [CPT1A].
  Diacylglycerol activates 111155859 [PRKCE] and 111144397 [IKBKB].
  111155859 [PRKCE] activates 111144860 [JNK]/111154016 [JNK]/111158897 [JNK].
  111155859 [PRKCE] inhibits 111161798 [INSR] by phosphorylation.
  111144860 [JNK]/111154016 [JNK]/111158897 [JNK] inhibits 111147115 [IRS2] by phosphorylation.
  111161798 [INSR] activates 111161042 [OGT] by phosphorylation.
  111143995 [IRS1] activates 111147545 [PIK3CA_B_D] group by phosphorylation.
  111147545 [PIK3CA_B_D] group activates Phosphatidylinositol-3,4,5-trisphosphate.
  Phosphatidylinositol-3,4,5-trisphosphate activates 111156293 [PDPK1].
  111156293 [PDPK1] activates 111148765 [AKT]/111150885 [AKT]/111161374 [AKT] by phosphorylation.
  111148765 [AKT]/111150885 [AKT]/111161374 [AKT] activates NOS3 by phosphorylation.
  111148765 [AKT]/111150885 [AKT]/111161374 [AKT] inhibits 111149921 [GSK3B] and 111158571 [FOXO1] by phosphorylation.
  NOS3 activates Nitric oxide.
  111160708 [GYS]/111161347 [GYS] glycosylates 111161042 [OGT].
  111160708 [GYS]/111161347 [GYS] activates (Gal)3 (GlcNAc)4 (Man)3.
  111161042 [OGT] inhibits 111143995 [IRS1], 111147545 [PIK3CA_B_D] group, 111156293 [PDPK1] and 111148765 [AKT]/111150885 [AKT]/111161374 [AKT] by glycosylation.
  111161042 [OGT] glycosylates NOS3, 111149921 [GSK3B], 111150112 [NR1H3]/111160765 [NR1H2] and MLX/MLXIP/111146312 [MLX].
  111144778 [PTEN] inhibits Phosphatidylinositol-3,4,5-trisphosphate by dephosphorylation.
  OGA indirectly inhibits 111161042 [OGT].
  111147365 [IL6] indirectly activates 111151241 [STAT3].
  111151241 [STAT3] induces expression of 111160348 [SOCS3].
  111160348 [SOCS3] indirectly inhibits 111143995 [IRS1].
  Nitric oxide inhibits 111143995 [IRS1].
  111152248 [TNF] activates 111159748 [TNFRSF1A].
  111159748 [TNFRSF1A] indirectly activates 111144860 [JNK]/111154016 [JNK]/111158897 [JNK] and 111144397 [IKBKB].
  111144397 [IKBKB] activates 111140276 [NFKBIA] by phosphorylation.
  111144397 [IKBKB] inhibits 111143995 [IRS1] by phosphorylation.
  111140276 [NFKBIA] dissociates from 111153611 [NFKB1]/111149956 [RELA].
  111153611 [NFKB1]/111149956 [RELA] indirectly activates NOS3.
  111153611 [NFKB1]/111149956 [RELA] induces expression of 111147365 [IL6] and 111152248 [TNF].
  NOS3 indirectly activates Nitric oxide.
  111144860 [JNK]/111154016 [JNK]/111158897 [JNK] inhibits 111143995 [IRS1] by phosphorylation.
  111160348 [SOCS3] acts indirectly on 111139267 [SREBP1].
  111160348 [SOCS3] inhibits 111143995 [IRS1] and 111147115 [IRS2].
  111139267 [SREBP1] indirectly inhibits 111147115 [IRS2].
  111144397 [IKBKB] inhibits 111147115 [IRS2] by phosphorylation.
  111161042 [OGT] glycosylates 111138927 [CRTC2] and 111158571 [FOXO1].
  111138927 [CRTC2] activates 111147575 [CREB1] group (111147575 [CREB1], 111138943 [CREB3], 111146280 [CREB3], 111150050 [CREB3], 111151973 [CREB3], 111161856 [CREB3], 111147321 [CREB5]).
  111147575 [CREB1] group indirectly activates 111149050 [PPARGC1A].
  111149050 [PPARGC1A] activates 111161042 [OGT].

Genes
  SLC27A2 (111138695): very long-chain acyl-CoA synthetase isoform X1 [K08746; EC 6.2.1.-, 6.2.1.3]
  111138927: CREB-regulated transcription coactivator 2 [K16333]
  111138943: cyclic AMP-responsive element-binding protein 3 [K09048]
  SLC27A3 (111139023): long-chain fatty acid transport protein 3 isoform X1 [K08772; EC 6.2.1.-]
  111139267: sterol regulatory element-binding transcription factor 1 [K07197]
  111139288: serine/threonine-protein phosphatase PP1-beta catalytic subunit [K06269; EC 3.1.3.16]
  111139440: ribosomal protein S6 kinase alpha-6 isoform X1 [K04373; EC 2.7.11.1]
  SLC27A5 (111139861): bile acyl-CoA synthetase [K08748; EC 6.2.1.7]
  111140276: NF-kappa-B inhibitor alpha [K04734]
  111140283: 5'-AMP-activated protein kinase, regulatory beta subunit [K07199]
  111140623: protein phosphatase 1 regulatory subunit 3A/B/C/D/E [K07189]
  111140980: peroxisome proliferator-activated receptor gamma coactivator 1-beta [K17962]
  111141175: 5'-AMP-activated protein kinase catalytic subunit alpha-1 isoform X1 [K07198; EC 2.7.11.31]
  111141247: long-chain fatty acid transport protein 6 [K08749]
  PTPN1 (111141368): tyrosine-protein phosphatase non-receptor type 1 [K05696; EC 3.1.3.48]
  111141629: phosphoenolpyruvate carboxykinase, cytosolic [GTP] [K01596; EC 4.1.1.32]
  111141737: protein phosphatase 1 regulatory subunit 3A/B/C/D/E [K07189]
  111141853: tribbles homolog 3 [K19518]
  111142413: 5'-AMP-activated protein kinase, regulatory gamma subunit [K07200]
  111143318: 5'-AMP-activated protein kinase catalytic subunit alpha-2 [K07198; EC 2.7.11.31]
  111143335: solute carrier family 2, facilitated glucose transporter member 1 isoform X1 [K07299]
  111143470: phosphoinositide-3-kinase regulatory subunit alpha/beta/delta [K02649]
  PTPRF (111143674): receptor-type tyrosine-protein phosphatase F isoform X1 [K05695; EC 3.1.3.48]
  111143790: phosphoinositide-3-kinase regulatory subunit alpha/beta/delta [K02649]
  111143819: long-chain fatty acid transport protein 1 [K08745; EC 6.2.1.-]
  111143995: insulin receptor substrate 1 [K16172]
  111144045: protein kinase C delta type [K06068; EC 2.7.11.13]
  111144397: inhibitor of nuclear factor kappa-B kinase subunit beta isoform X1 [K07209; EC 2.7.11.10]
  111144602: protein phosphatase 1 regulatory subunit 3A/B/C/D/E [K07189]
  OGA (111144756): protein O-GlcNAcase isoform X1 [K15719; EC 3.2.1.169, 2.3.1.48]
  111144767: LOW QUALITY PROTEIN: serine/threonine-protein phosphatase PP1-gamma catalytic subunit-like [K06269; EC 3.1.3.16]
  111144778: phosphatidylinositol 3,4,5-trisphosphate 3-phosphatase and dual-specificity protein phosphatase PTEN [K01110; EC 3.1.3.16, 3.1.3.48, 3.1.3.67]
  111144860: mitogen-activated protein kinase 8 [K04440; EC 2.7.11.24]
  111145290: protein phosphatase 1 regulatory subunit 3A/B/C/D/E [K07189]
  111145783: glucose-6-phosphatase 2 isoform X1 [K01084; EC 3.1.3.9]
  111145946: serine/threonine-protein phosphatase 2A activator [K17605]
  111146280: cyclic AMP-responsive element-binding protein 3 [K09048]
  111146312: MAX-like protein X [K09113]
  111146371: long-chain fatty acid transport protein 4 [K08745; EC 6.2.1.-]
  111146968: TBC1 domain family member 4 [K17902]
  111147115: insulin receptor substrate 2 [K07187]
  111147321: cyclic AMP-responsive element-binding protein 5 [K09047]
  111147365: interleukin-6 isoform X1 [K05405]
  111147545: phosphatidylinositol 4,5-bisphosphate 3-kinase catalytic subunit alpha isoform [K00922; EC 2.7.1.153]
  111147575: cyclic AMP-responsive element-binding protein 1 [K05870]
  111148069: glutamine--fructose-6-phosphate aminotransferase [isomerizing] 1 isoform X1 [K00820; EC 2.6.1.16]
  111148765: RAC-alpha serine/threonine-protein kinase isoform X1 [K04456; EC 2.7.11.1]
  111149050: alpha peroxisome proliferator-activated receptor gamma coactivator 1-alpha [K07202]
  111149387: carnitine O-palmitoyltransferase 1, liver isoform isoform X1 [K08765; EC 2.3.1.21]
  111149441: glycogen phosphorylase, muscle form isoform X1 [K00688; EC 2.4.1.1]
  111149588: ribosomal protein S6 kinase beta-2 isoform X1 [K04688; EC 2.7.11.1]
  111149674: serine/threonine-protein phosphatase PP1-alpha catalytic subunit isoform X1 [K06269; EC 3.1.3.16]
  111149921: glycogen synthase kinase-3 beta isoform X1 [K03083; EC 2.7.11.26]
  111149956: transcription factor p65 [K04735]
  111150050: cyclic AMP-responsive element-binding protein 3 [K09048]
  111150112: liver X receptor alpha [K08536]
  111150279: insulin [K04526]
  111150341: solute carrier family 2, facilitated glucose transporter member 2 isoform X1 [K07593]
  111150451: ribosomal protein S6 kinase alpha-3 isoform X1 [K04373; EC 2.7.11.1]
  111150885: RAC-gamma serine/threonine-protein kinase isoform X1 [K04456; EC 2.7.11.1]
  111151241: signal transducer and activator of transcription 3 [K04692]
  MLX (111151243): MAX-like protein X [K09113]
  G6PC1 (111151665): glucose-6-phosphatase isoform X1 [K01084; EC 3.1.3.9]
  111151757: ribosomal protein S6 kinase beta-1 isoform X1 [K04688; EC 2.7.11.1]
  111151973: cyclic AMP-responsive element-binding protein 3 [K09048]
  111152119: protein phosphatase 1 regulatory subunit 3A/B/C/D/E [K07189]
  111152248: tumor necrosis factor isoform X1 [K03156]
  111153611: nuclear factor NF-kappa-B p105 subunit [K02580]
  111154016: mitogen-activated protein kinase 10 isoform X1 [K04440; EC 2.7.11.24]
  111154394: 5'-AMP-activated protein kinase, regulatory gamma subunit [K07200]
  NOS3 (111154402): nitric oxide synthase, endothelial isoform X1 [K13242; EC 1.14.13.39]
  111154565: protein kinase C zeta type isoform X1 [K18952; EC 2.7.11.13]
  111154593: ribosomal protein S6 kinase alpha-1 isoform X1 [K04373; EC 2.7.11.1]
  111154641: phosphatidylinositol 4,5-bisphosphate 3-kinase catalytic subunit delta isoform isoform X1 [K00922; EC 2.7.1.153]
  111154862: LOW QUALITY PROTEIN: tyrosine-protein phosphatase non-receptor type 11-like [K07293; EC 3.1.3.48]
  111154883: serine/threonine-protein kinase mTOR [K07203; EC 2.7.11.1]
  111155003: LOW QUALITY PROTEIN: phosphatidylinositol 4,5-bisphosphate 3-kinase catalytic subunit beta isoform [K00922; EC 2.7.1.153]
  111155224: phosphoinositide-3-kinase regulatory subunit alpha/beta/delta [K02649]
  CD36 (111155278): platelet glycoprotein 4 [K06259]
  111155859: protein kinase C epsilon type [K18050; EC 2.7.11.13]
  111156293: 3-phosphoinositide-dependent protein kinase 1 isoform X1 [K06276; EC 2.7.11.1]
  111156372: serine/threonine-protein phosphatase PP1-gamma catalytic subunit isoform X1 [K06269; EC 3.1.3.16]
  MLXIP (111156382): MAX-like protein X [K09113]
  111156399: acetyl-CoA carboxylase 2 [K01946; EC 6.4.1.2, 6.3.4.14, 2.1.3.15]
  PTPN11 (111156454): tyrosine-protein phosphatase non-receptor type 11 [K07293; EC 3.1.3.48]
  111156531: 5'-AMP-activated protein kinase, regulatory beta subunit [K07199]
  111156568: glycogen phosphorylase, brain form isoform X1 [K00688; EC 2.4.1.1]
  111157485: peroxisome proliferator-activated receptor alpha [K07294]
  111157490: carnitine O-palmitoyltransferase 1, muscle isoform isoform X1 [K19523; EC 2.3.1.21]
  111157789: 5'-AMP-activated protein kinase, regulatory gamma subunit [K07200]
  111158028: glucose-6-phosphatase 3 isoform X1 [K01084; EC 3.1.3.9]
  111158571: forkhead box protein O1 [K07201]
  111158618: protein kinase C theta type [K18052; EC 2.7.11.13]
  111158720: LOW QUALITY PROTEIN: ribosomal protein S6 kinase alpha-2 [K04373; EC 2.7.11.1]
  111158888: glutamine--fructose-6-phosphate aminotransferase [isomerizing] 2 [K00820; EC 2.6.1.16]
  111158897: mitogen-activated protein kinase 9 isoform X1 [K04440; EC 2.7.11.24]
  111159401: glycogen phosphorylase, liver form isoform X1 [K00688; EC 2.4.1.1]
  111159748: tumor necrosis factor receptor superfamily member 1A [K03158]
  111160112: phosphoenolpyruvate carboxykinase [GTP], mitochondrial isoform X1 [K01596; EC 4.1.1.32]
  111160348: suppressor of cytokine signaling 3 [K04696]
  111160516: angiotensinogen [K09821]
  111160708: glycogen [starch] synthase, muscle isoform X1 [K00693; EC 2.4.1.11]
  111160765: liver X receptor beta [K08535]
  111161042: UDP-N-acetylglucosamine--peptide N-acetylglucosaminyltransferase 110 kDa subunit isoform X1 [K09667; EC 2.4.1.255]
  111161132: solute carrier family 2, facilitated glucose transporter member 4 isoform X1 [K07191]
  111161347: glycogen [starch] synthase, liver [K00693; EC 2.4.1.11]
  111161374: RAC-beta serine/threonine-protein kinase [K04456; EC 2.7.11.1]
  111161798: insulin receptor isoform X1 [K04527; EC 2.7.10.1]
  111161856: cyclic AMP-responsive element-binding protein 3 [K09048]
  111162051: 5'-AMP-activated protein kinase, regulatory beta subunit [K07199]
  111162208: protein kinase C beta type isoform X1 [K19662; EC 2.7.11.13]

Compounds on the reference map, across all species
Pyruvate; Acetyl-CoA; D-Glucose; UDP-N-acetyl-alpha-D-glucosamine; Malonyl-CoA; D-Fructose 6-phosphate; D-Glucose 6-phosphate; D-Fructose; Fatty acid; Diacylglycerol; N-Acylsphingosine; D-Glucosamine 6-phosphate; Starch; Triacylglycerol; Nitric oxide; O-Acetylcarnitine; Long-chain acyl-CoA; Phosphatidylinositol-3,4,5-trisphosphate; alpha-D-Glucosamine 1-phosphate; (Gal)3 (GlcNAc)4 (Man)3

This pathway is Insulin resistance - Enhydra lutris kenyoni (northern sea otter).
KEGG pathway elk04931
Class: Human Diseases > Endocrine and metabolic disease

Insulin resistance is a condition where cells become resistant to the effects of insulin. It is often found in people with health disorders, including obesity, type 2 diabetes mellitus, non-alcoholic fatty liver disease, and cardiovascular diseases. In this diagram multiple mechanisms underlying insulin resistance are shown: (a) increased phosphorylation of IRS (insulin receptor substrate) protein through serine/threonine kinases, such as JNK1 and IKKB, and protein kinase C, (b) increased IRS-1 proteasome degradation via mTOR signaling pathway, (c) decreased activation of signaling molecules including PI3K and AKT, (d) increase in activity of phosphatases including PTPs, PTEN, and PP2A. Regulatory actions such as oxidative stress, mitochondrial dysfunction, accumulation of intracellular lipid derivatives (diacylglycrol and ceramides), and inflammation (via IL-6 and TNFA) contribute to these mechanisms. Consequently, insulin resistance causes reduced GLUT4 translocation, resulting in glucose takeup and glycogen synthesis in skeletal muscle as well as increased hepatic gluconeogenesis and decreased glycogen synthesis in liver. At the bottom of the diagram, interplay between O-GlcNAcylation and serine/threonine phosphorylation is shown. Studies suggested that elevated O-GlcNAc level was correlated to high glucose-induced insulin resistance. Donor UDP-GlcNAc is induced through hexosamine biosynthesis pathway and added to proteins by O-GlcNAc transferase. Elevation of O-GlcNAc modification alters phosphorylation and function of key insulin signaling proteins including IRS-1, PI3K, PDK1, Akt and other transcription factor and cofactors, resulting in the attenuation of insulin signaling cascade.

Related pathways
  Glycolysis / Gluconeogenesis; Fatty acid biosynthesis; Other types of O-glycan biosynthesis; Amino sugar and nucleotide sugar metabolism; mTOR signaling pathway; PI3K-Akt signaling pathway; TNF signaling pathway; Insulin signaling pathway
